A KEGG organism pathway
Organism: Mycovorax composti (Prokaryotes > Bacteria > Bacteroidota > Mycovorax)
Genes are placed on KEGG's reference pathway by orthology. The organism may not use every step.
Only part of this genome's gene assignments is listed here.

Genes
pnp_1 (PIECOFPK_02623): (GenBank) Polyribonucleotide nucleotidyltransferase [K00962; EC 2.7.7.8]
eno (PIECOFPK_01641): (GenBank) Enolase [K01689; EC 4.2.1.11]
rho (PIECOFPK_00532): transcription termination factor Rho [K03628]
recQ (PIECOFPK_00524): (GenBank) ATP-dependent DNA helicase RecQ [K03654; EC 5.6.2.4]
dnaK2 (PIECOFPK_01496): molecular chaperone DnaK [K04043]
groL (PIECOFPK_01742): (GenBank) 60 kDa chaperonin [K04077; EC 5.6.1.7]
deaD (PIECOFPK_02176): (GenBank) ATP-dependent RNA helicase DeaD [K05592; EC 5.6.2.7]
rnr (PIECOFPK_02447): (GenBank) Ribonuclease R [K12573; EC 3.1.13.1]
rny (PIECOFPK_00195): ribonucrease Y [K18682; EC 3.1.-.-]

The pathway described above: RNA degradation - Mycovorax composti
KEGG pathway cbam03018
Class: Genetic Information Processing > Folding, sorting and degradation

The correct processing, quality control and turnover of cellular RNA molecules are critical to many aspects in the expression of genetic information. In eukaryotes, two major pathways of mRNA decay exist and both pathways are initiated by poly(A) shortening of the mRNA. In the 5' to 3' pathway, this is followed by decapping which then permits the 5' to 3' exonucleolytic degradation of transcripts. In the 3' to 5' pathway, the exosome, a large multisubunit complex, plays a key role. The exosome exists in archaeal cells, too. In bacteria, endoribonuclease E, a key enzyme involved in RNA decay and processing, organizes a protein complex called degradosome. RNase E or R interacts with the phosphate-dependent exoribonuclease polynucleotide phosphorylase, DEAD-box helicases, and additional factors in the RNA-degrading complex.
